Pathway: Vibrio cholerae infection - Castor canadensis (American beaver)
KEGG pathway ccan05110
Organism: Castor canadensis (American beaver) (Eukaryotes > Animals > Mammals > Rodents)
Projected from a reference pathway through KEGG orthologs, so not all of it need apply to this organism.
Class: Human Diseases > Infectious disease: bacterial

Cholera toxin (CTX) is one of the main virulence factors of Vibrio cholerae. Once secreted, CTX B-chain (CTXB) binds to ganglioside GM1 on the surface of the host's cells. After binding takes place, the entire CTX complex is carried from plasma membrane (PM) to endoplasmic reticulum (ER). In the ER, the A-chain (CTXA) is recognized by protein disulfide isomerase (PDI), unfolded, and delivered to the membrane where the membrane-associated ER-oxidase, Ero1, oxidizes PDI to release the CTXA into the protein-conducting channel, Sec61. CTXA is then retro-translocated to the cytosol and induces water and electrolyte secretion by increasing cAMP levels via adenylate cyclase (AC) to exert toxicity. Other than CTX, Vibrio cholerae generates several toxins that are perilous to eukaryotic cells. Zonula occludens toxin (ZOT) causes tight junction disruption through protein kinase C-dependent actin polymerization. RTX toxin (RtxA) causes actin depolymerization by covalently cross-linking actin monomers into dimers, trimers, and higher multimers. Vibrio cholerae cytolysin (VCC) is an important pore-forming toxin. The assembly of VCC anion channels in cells cause vacuolization and lysis.

## Interactions and regulation (reference wiring, genes placed by orthology)
* Atp6v1a group (Atp6v1a, Atp6v1b2, Atp6v1b1, Atp6v1c2, Atp6v1c1, Atp6v1d, Atp6v1e1, Atp6v1e2, Atp6v1f, Atp6v1g3, Atp6v1g2, Atp6v1g1, Atp6v0e2, Atp6v0e1, Atp6v0a2, Atp6v0a1, Tcirg1, Atp6v0d1, Atp6v0d2, Atp6v1h, Atp6ap1, Atp6v0c, Atp6v0b, 109691694 [ATPeV1C]) activates H+ by phosphorylation.
* Ero1a activates Pdia4.
* Gnas/109692786 [GNAS] activates Adcy3/109681681 [ADCY9]/109681696 [ADCY9].
* Kcnq1 activates Potassium cation by phosphorylation.
* Kcnq1 activates Prkaca/Prkacb/109688701 [PKA], Slc12a2 and Adcy3/109681681 [ADCY9]/109681696 [ADCY9] by phosphorylation via 3',5'-Cyclic AMP.
* Prkaca/Prkacb/109688701 [PKA] activates Adcy3/109681681 [ADCY9]/109681696 [ADCY9] by phosphorylation via 3',5'-Cyclic AMP.
* Prkaca/Prkacb/109688701 [PKA] activates Cftr by phosphorylation.
* Cftr activates Cl- by phosphorylation.
* Slc12a2 activates Potassium cation, Sodium cation and Cl- by phosphorylation.
* Slc12a2 activates Prkaca/Prkacb/109688701 [PKA] and Adcy3/109681681 [ADCY9]/109681696 [ADCY9] by phosphorylation via 3',5'-Cyclic AMP.
* Prkca activates Plcg1/Plcg2 by phosphorylation via Diacylglycerol.
* Prkca activates Actb by phosphorylation.

## Genes
* Plcg1 (109683399): 1-phosphatidylinositol 4,5-bisphosphate phosphodiesterase gamma-1 [K01116; EC 3.1.4.11]
* Atp6v1h (109687455): V-type proton ATPase subunit H isoform X1 [K02144]
* Atp6v1a (109698026): V-type proton ATPase catalytic subunit A [K02145; EC 7.1.2.2]
* Atp6v0d1 (109691245): V-type proton ATPase subunit d 1 [K02146]
* Atp6v0d2 (109696209): LOW QUALITY PROTEIN: V-type proton ATPase subunit d 2 [K02146]
* Atp6v1b2 (109696641): V-type proton ATPase subunit B, brain isoform [K02147]
* Atp6v1b1 (109697377): LOW QUALITY PROTEIN: V-type proton ATPase subunit B, kidney isoform [K02147]
* Atp6v1c2 (109677728): V-type proton ATPase subunit C 2 [K02148]
* 109691694: V-type H+-transporting ATPase subunit C [K02148]
* Atp6v1c1 (109694262): V-type proton ATPase subunit C 1 [K02148]
* Atp6v1d (109699488): V-type proton ATPase subunit D [K02149]
* Atp6v1e1 (109678224): V-type proton ATPase subunit E 1 [K02150]
* Atp6v1e2 (109700148): LOW QUALITY PROTEIN: V-type proton ATPase subunit E 2 [K02150]
* Atp6v1f (109683922): V-type proton ATPase subunit F [K02151]
* Atp6v1g3 (109678485): V-type proton ATPase subunit G 3 [K02152]
* Atp6v1g2 (109690390): V-type proton ATPase subunit G 2 isoform X1 [K02152]
* Atp6v1g1 (109701311): V-type proton ATPase subunit G 1 [K02152]
* Atp6v0e2 (109692656): V-type proton ATPase subunit e 2 [K02153]
* Atp6v0e1 (109699118): V-type proton ATPase subunit e 1 [K02153]
* Atp6v0a2 (109684877): V-type proton ATPase 116 kDa subunit a [K02154]
* Atp6v0a1 (109687326): LOW QUALITY PROTEIN: V-type proton ATPase 116 kDa subunit a [K02154]
* Tcirg1 (109692077): V-type proton ATPase 116 kDa subunit a isoform X1 [K02154]
* Atp6v0c (109689939): V-type proton ATPase 16 kDa proteolipid subunit [K02155]
* Prkca (109687351): protein kinase C alpha type isoform X1 [K02677; EC 2.7.11.13]
* Atp6v0b (109695496): LOW QUALITY PROTEIN: V-type proton ATPase 21 kDa proteolipid subunit [K03661]
* Atp6ap1 (109691912): LOW QUALITY PROTEIN: V-type proton ATPase subunit S1 [K03662]
* Prkaca (109681298): cAMP-dependent protein kinase catalytic subunit alpha [K04345; EC 2.7.11.11]
* 109688701: cAMP-dependent protein kinase catalytic subunit beta [K04345; EC 2.7.11.11]
* Prkacb (109688706): cAMP-dependent protein kinase catalytic subunit beta-like [K04345; EC 2.7.11.11]
* Gnas (109692784): guanine nucleotide-binding protein G(s) subunit alpha isoforms XLas isoform X1 [K04632]
* 109692786: guanine nucleotide-binding protein G(s) subunit alpha [K04632]
* Kcnq1 (109689781): LOW QUALITY PROTEIN: potassium voltage-gated channel subfamily KQT member 1 [K04926]
* Cftr (109679300): cystic fibrosis transmembrane conductance regulator [K05031; EC 5.6.1.6]
* Actb (109700700): actin, cytoplasmic 1 isoform X1 [K05692]
* Tjp1 (109695793): tight junction protein ZO-1 isoform X1 [K05701]
* Plcg2 (109696649): 1-phosphatidylinositol 4,5-bisphosphate phosphodiesterase gamma-2 [K05859; EC 3.1.4.11]
* Tjp2 (109696411): LOW QUALITY PROTEIN: tight junction protein ZO-2 [K06098]
* Sec61g (109702904): protein transport protein Sec61 subunit gamma [K07342]
* 109684810: ADP-ribosylation factor 2 [K07937]
* Arf1 (109700244): ADP-ribosylation factor 1 [K07937]
* Adcy3 (109685686): LOW QUALITY PROTEIN: adenylate cyclase type 3 [K08043; EC 4.6.1.1]
* 109681681: adenylate cyclase type 9-like [K08049; EC 4.6.1.1]
* 109681696: adenylate cyclase type 9 [K08049; EC 4.6.1.1]
* Sec61b (109691421): protein transport protein Sec61 subunit beta [K09481]
* Pdia4 (109700775): protein disulfide-isomerase A4 isoform X1 [K09582; EC 5.3.4.1]
* Kdelr3 (109692861): ER lumen protein-retaining receptor 3 isoform X1 [K10949]
* Kdelr2 (109692924): ER lumen protein-retaining receptor 2 [K10949]
* 109699213: LOW QUALITY PROTEIN: ER lumen protein-retaining receptor 1-like [K10949]
* Kdelr1 (109699903): ER lumen protein-retaining receptor 1 [K10949]
* Ero1a (109683955): ERO1-like protein alpha [K10950; EC 1.8.4.-]
* Slc12a2 (109702164): solute carrier family 12 member 2 [K10951]
* Sec61a2 (109682444): protein transport protein Sec61 subunit alpha isoform X1 [K10956]
* Sec61a1 (109684702): protein transport protein Sec61 subunit alpha [K10956]
